Organism: Winogradskyella pacifica. Proteins placed by automatic annotation (unreviewed entries).

Sub-pathway: lipid IV(A) from (3R)-3-hydroxytetradecanoyl-[acyl-carrier-protein] and UDP-N-acetyl-alpha-D-glucosamine
Step 2 of 6: UDP-3-O-acyl-N-acetylglucosamine deacetylase (EC 3.5.1.108); 3-hydroxyacyl-[acyl-carrier-protein] dehydratase (EC 4.2.1.59). Genes: lpxC (DFQ09_102401, A0A3D9N3Z9)
  a UDP-3-O-[(3R)-3-hydroxyacyl]-N-acetyl-alpha-D-glucosamine + H2O = a UDP-3-O-[(3R)-3-hydroxyacyl]-alpha-D-glucosamine + acetate [RHEA:67816]
  a (3R)-hydroxyacyl-[ACP] = a (2E)-enoyl-[ACP] + H2O [RHEA:13097]
Step 6 of 6: tetraacyldisaccharide 4'-kinase (EC 2.7.1.130). Genes: lpxK (DFQ09_101185, A0A3D9N661)
  a lipid A disaccharide + ATP = a lipid IVA + ADP + H(+) [RHEA:67840]

Pathway: lipid IV(A) biosynthesis (glycolipid biosynthesis) in Winogradskyella pacifica.
